# Cell cycle organisation > DNA replication > elongation > DNA polymerase delta complex > component POLD1

Organism: Setaria italica
Source: MapMan bin assignment (PLAZA 5.0)

Genes assigned to this bin (1):
- Seita.8G062200

Identifier: 13.2.3.2.1
Parent bin: Cell cycle organisation > DNA replication > elongation > DNA polymerase delta complex
